L-tyrosine biosynthesis in Leucosporidium creatinivorum

Class: Amino-acid biosynthesis. Proteins placed by automatic annotation (unreviewed entries).

Sub-pathway: (4-hydroxyphenyl)pyruvate from prephenate (NADP(+) route)
Step 1 of 1: prephenate dehydrogenase (NADP(+)) (EC 1.3.1.13). Genes: BCR35DRAFT_310702 (A0A1Y2CW15)
  prephenate + NADP(+) = 3-(4-hydroxyphenyl)pyruvate + CO2 + NADPH [RHEA:21640]
